One subsystem of AGORA2 Bacteroides cellulosilyticus ERR2230100, a genome-scale metabolic model of Bacteroides cellulosilyticus ERR2230100, version 2.01: 4 reactions and 6 genes.

1. 8-amino-7-oxononanoate synthase, EC 2.3.1.47
   L-alanine + H+ + Pimeloyl-CoA <=> 8-Amino-7-oxononanoate + CO2 + CoA  (cytosol)
   Genes: ERR2230100.contigs.RAST.CDS.5496 or ERR2230100.contigs.RAST.CDS.1649

2. adenosylmethionine-8-amino-7-oxononanoate transaminase, EC 2.6.1.62
   8-Amino-7-oxononanoate + S-Adenosyl-L-methionine <=> S-Adenosyl-4-methylthio-2-oxobutanoate + 7,8-Diaminononanoate  (cytosol)
   Genes: ERR2230100.contigs.RAST.CDS.1648

3. dethiobiotin synthase, EC 6.3.3.3
   ATP + CO2 + 7,8-Diaminononanoate => ADP + Dethiobiotin + 3 H+ + phosphate  (cytosol)
   Genes: ERR2230100.contigs.RAST.CDS.1652

4. biotin-carboxyl-carrier-protein:carbon-dioxide ligase (ADP-forming)
   Holocarboxylase (biotin covalent bound to Lys residue of apoC) + ATP + Bicarbonate => ADP + Carboxybiotin-carboxyl-carrier protein + H+ + phosphate  (cytosol)
   Genes: unknown gene and ERR2230100.contigs.RAST.CDS.188 and unknown gene and ERR2230100.contigs.RAST.CDS.189

Subsystem: Biotin metabolism